Beta-carotene biosynthesis in Sclerotinia borealis F-4128

Class: Carotenoid biosynthesis. Proteins placed by automatic annotation (unreviewed entries).

Member: lycopene beta-cyclase (EC 5.5.1.19); 15-cis-phytoene synthase (EC 2.5.1.32). Genes: SBOR_9640 (W9C2Q5)
  gamma-carotene = all-trans-beta-carotene [RHEA:32239]
  all-trans-lycopene = gamma-carotene [RHEA:32219]
  2 (2E,6E,10E)-geranylgeranyl diphosphate = 15-cis-phytoene + 2 diphosphate [RHEA:34475]
